7-cyano-7-deazaguanine biosynthesis in Marnyiella aurantia

Class: Purine metabolism. Proteins placed by automatic annotation (unreviewed entries).

Member: 6-carboxytetrahydropterin synthase (EC 4.1.2.50). Genes: H2507_10200 (A0A7D7LUY3)
  7,8-dihydroneopterin 3'-triphosphate + H2O = 6-carboxy-5,6,7,8-tetrahydropterin + triphosphate + acetaldehyde + 2 H(+) [RHEA:27966]
Member: 7-carboxy-7-deazaguanine synthase (EC 4.3.99.3). Genes: queE (H2507_06995, A0A7D7QRH9)
  6-carboxy-5,6,7,8-tetrahydropterin + H(+) = 7-carboxy-7-carbaguanine + NH4(+) [RHEA:27974]
